Cysteine biosynthesis in Pseudobutyrivibrio xylanivorans MA3014

Genome GCF_008935055.1 (Clostridia); 2 of 8 orthologous groups present.

- CysE, Serine acetyltransferase (COG1045; EC 2.3.1.30): FXF36_RS06905 (WP_151623082.1, 293 aa), FXF36_RS14990 (WP_151625476.1, 210 aa)
- CysK, Cysteine synthase (COG0031; EC 2.5.1.47): FXF36_RS11255 (WP_151624129.1, 310 aa)
Not found in this genome: CysN (COG2895), MET3 (COG2046), CysC (COG0529), CysH (COG0175), CysJ (COG0369), CysI (COG0155)
